A KEGG organism pathway
Organism: Pseudomonas tolaasii (Prokaryotes > Bacteria > other Gammaproteobacteria > Pseudomonas)
The steps and any description are KEGG's general ones. This genome's genes are matched to them by orthology.
Only part of this genome's gene assignments is listed here.

[Reaction sequence 1]
Step 1: Anthranilate => Catechol. Anthranilate + Oxygen + NADH + H+ <=> Catechol + Ammonia + CO2 + NAD+ (R00823, EC 1.14.12.1). Catalysed by anthranilate 1,2-dioxygenase (deaminating, decarboxylating) large subunit: antA (I7845_24450); anthranilate 1,2-dioxygenase (deaminating, decarboxylating) small subunit: antB (I7845_24455); anthranilate 1,2-dioxygenase reductase component: antC (I7845_24460). Alternatively: Anthranilate + Oxygen + NADPH + H+ <=> Catechol + Ammonia + CO2 + NADP+ (R00825, EC 1.14.12.1). Catalysed by anthranilate 1,2-dioxygenase (deaminating, decarboxylating) large subunit: antA; anthranilate 1,2-dioxygenase (deaminating, decarboxylating) small subunit: antB; anthranilate 1,2-dioxygenase reductase component: antC.

[Further reactions]
- Phenol => 4-Hydroxybenzoate. 4-Hydroxybenzoate <=> Phenol + CO2 (R01238, EC 4.1.1.61). Catalysed by flavin prenyltransferase: ubiX (I7845_25520).
- Crotonoyl-CoA => (S)-3-Hydroxybutanoyl-CoA. (S)-3-Hydroxybutanoyl-CoA <=> Crotonoyl-CoA + H2O (R03026, EC 4.2.1.17). Catalysed by enoyl-CoA hydratase: I7845_14200.

Name of this pathway: Aminobenzoate degradation - Pseudomonas tolaasii
KEGG pathway ptol00627
Class: Metabolism > Xenobiotics biodegradation and metabolism

[Modules complete in this genome]
- Anthranilate degradation, anthranilate => catechol (M00637)
